EMBL GEMs Intrasporangium calvum DSM 43043: Glutamate metabolism
Organism: Intrasporangium calvum DSM 43043
4 reactions and 5 genes.
The model file names no subsystems; reactions are grouped by the subsystem or pathway that their identifiers have in BiGG, VMH, KEGG or MetaCyc, so a group may be only a fragment of its pathway.

reaction | equation | compartment | EC | gene rule | PMID
GLUN: Glutaminase | L-Glutamine + H2O -> L-Glutamate + Ammonium | cytosol | 6.3.5.5 | WP_013492722.1 | -
GLUDxi: Glutamate dehydrogenase  NAD | L-Glutamate + H2O + NAD+ -> 2-Oxoglutarate + H+ + NADH + Ammonium | cytosol | 1.4.1.4 | WP_013493304.1 | -
GLUDy: Glutamate dehydrogenase (NADP) | L-Glutamate + H2O + NADP+ <-> 2-Oxoglutarate + H+ + NADPH + Ammonium | cytosol | 1.4.1.4 | WP_013493547.1 | -
GLUSy: Glutamate synthase (NADPH) | 2-Oxoglutarate + L-Glutamine + H+ + NADPH -> 2 L-Glutamate + NADP+ | cytosol | 1.4.1.13 | WP_013492472.1 and WP_013492473.1 | -